Malonyl-CoA biosynthesis in Photobacterium aquimaris

Class: Lipid metabolism. Proteins placed by automatic annotation (unreviewed entries).

Sub-pathway: malonyl-CoA from acetyl-CoA
Step 1 of 1: biotin carboxylase (EC 6.3.4.14). Genes: accC (PAQU9191_03564, A0A1A6U0X3)
  N(6)-biotinyl-L-lysyl-[protein] + hydrogencarbonate + ATP = N(6)-carboxybiotinyl-L-lysyl-[protein] + ADP + phosphate + H(+) [RHEA:13501]
Step 1 of 1: acetyl-CoA carboxytransferase (EC 2.1.3.15). Genes: accD (PAQU9191_02214, A0A1Y6KXS6), accA (PAQU9191_03392, A0A1Y6L0W3)
  N(6)-carboxybiotinyl-L-lysyl-[protein] + acetyl-CoA = N(6)-biotinyl-L-lysyl-[protein] + malonyl-CoA [RHEA:54728]
